Organism: Drymodes brunneopygia. Proteins placed by automatic annotation (unreviewed entries).

Sub-pathway: phosphatidylglycerol from CDP-diacylglycerol
Step 1 of 2: CDP-diacylglycerol--glycerol-3-phosphate 1-phosphatidyltransferase (EC 2.7.8.5). Genes: Pgs1 (DRYBRU_R09098, A0A7L3KP62)
  a CDP-1,2-diacyl-sn-glycerol + sn-glycerol 3-phosphate = a 1,2-diacyl-sn-glycero-3-phospho-(1'-sn-glycero-3'-phosphate) + CMP + H(+) [RHEA:12593]

Pathway: phosphatidylglycerol biosynthesis (phospholipid metabolism) in Drymodes brunneopygia.
